Organism: Pseudomonas karstica. Proteins placed by automatic annotation (unreviewed entries).

Sub-pathway: L-cysteine from L-serine
Step 2 of 2: cysteine synthase (EC 2.5.1.47). Genes: cysM (GIR22_14950, A0A7X2RUL4), cysK (GIR22_15130, A0A7X2UYV0)
  O-acetyl-L-serine + hydrogen sulfide = L-cysteine + acetate [RHEA:14829]

Pathway: L-cysteine biosynthesis (amino-acid biosynthesis) in Pseudomonas karstica.
